Pathway: Integrated stress response (ISR) signaling pathway - Oxynema acuminatum
KEGG pathway oac04156
Organism: Oxynema acuminatum (Prokaryotes > Bacteria > Cyanobacteriota > Oxynema)
Projected from a reference pathway through KEGG orthologs, so not all of it need apply to this organism.
Class: Cellular Processes > Cell growth and death

[Genes]
Oscil6304_0794: molecular chaperone of HSP90 family [K04079]
Oscil6304_2156: tRNA-Met [K14230]
Oscil6304_2173: tRNA-Met [K14230]
Oscil6304_4020: tRNA-Met [K14230]
Oscil6304_0130: chaperone protein DnaK [K04043]
Oscil6304_1220: chaperone protein DnaK [K04043]
Oscil6304_5786: chaperone protein DnaK [K04043]
Oscil6304_5861: molecular chaperone [K04043]
Oscil6304_0764: chaperonin GroL [K04077; EC 5.6.1.7]
Oscil6304_3311: chaperonin GroL [K04077; EC 5.6.1.7]
